L-histidine biosynthesis in Cohnella thailandensis

Class: Amino-acid biosynthesis. Proteins placed by automatic annotation (unreviewed entries).

Sub-pathway: L-histidine from 5-phospho-alpha-D-ribose 1-diphosphate
Step 1 of 9: ATP phosphoribosyltransferase (EC 2.4.2.17). Genes: hisG (H7B67_25800, A0A841T1W7)
  1-(5-phospho-beta-D-ribosyl)-ATP + diphosphate = 5-phospho-alpha-D-ribose 1-diphosphate + ATP [RHEA:18473]
Step 3 of 9: phosphoribosyl-AMP cyclohydrolase (EC 3.5.4.19); phosphoribosyl-ATP diphosphatase (EC 3.6.1.31). Genes: hisI (H7B67_25830, A0A841T5H9)
  1-(5-phospho-beta-D-ribosyl)-5'-AMP + H2O = 1-(5-phospho-beta-D-ribosyl)-5-[(5-phospho-beta-D-ribosylamino)methylideneamino]imidazole-4-carboxamide [RHEA:20049]
  1-(5-phospho-beta-D-ribosyl)-ATP + H2O = 1-(5-phospho-beta-D-ribosyl)-5'-AMP + diphosphate + H(+) [RHEA:22828]
Step 5 of 9: imidazole glycerol-phosphate synthase (EC 4.3.2.10). Genes: hisF (H7B67_25825, A0A841T6S8)
  5-[(5-phospho-1-deoxy-D-ribulos-1-ylimino)methylamino]-1-(5-phospho-beta-D-ribosyl)imidazole-4-carboxamide + L-glutamine = D-erythro-1-(imidazol-4-yl)glycerol 3-phosphate + 5-amino-1-(5-phospho-beta-D-ribosyl)imidazole-4-carboxamide + L-glutamate + H(+) [RHEA:24793]
Step 5 of 9: imidazole glycerol-phosphate synthase (EC 4.3.2.10); glutaminase (EC 3.5.1.2). Genes: hisH (H7B67_25815, A0A841T4J2)
  5-[(5-phospho-1-deoxy-D-ribulos-1-ylimino)methylamino]-1-(5-phospho-beta-D-ribosyl)imidazole-4-carboxamide + L-glutamine = D-erythro-1-(imidazol-4-yl)glycerol 3-phosphate + 5-amino-1-(5-phospho-beta-D-ribosyl)imidazole-4-carboxamide + L-glutamate + H(+) [RHEA:24793]
  L-glutamine + H2O = L-glutamate + NH4(+) [RHEA:15889]
Step 6 of 9: imidazoleglycerol-phosphate dehydratase (EC 4.2.1.19). Genes: hisB (H7B67_25810, A0A841T082)
  D-erythro-1-(imidazol-4-yl)glycerol 3-phosphate = 3-(imidazol-4-yl)-2-oxopropyl phosphate + H2O [RHEA:11040]
Step 7 of 9: histidinol-phosphate transaminase (EC 2.6.1.9). Genes: hisC (H7B67_14745, A0A841STW2), hisC (H7B67_14565, A0A841SWK6)
  L-histidinol phosphate + 2-oxoglutarate = 3-(imidazol-4-yl)-2-oxopropyl phosphate + L-glutamate [RHEA:23744]
Step 8 of 9: histidinol-phosphatase (EC 3.1.3.15). Genes: H7B67_00725 (A0A841SPW7), hisJ (H7B67_11730, A0A841SUV6)
  L-histidinol phosphate + H2O = L-histidinol + phosphate [RHEA:14465]
Step 9 of 9: histidinol dehydrogenase (EC 1.1.1.23). Genes: hisD (H7B67_25805, A0A841SZD3)
  L-histidinol + 2 NAD(+) + H2O = L-histidine + 2 NADH + 3 H(+) [RHEA:20641]

Not placed at a step:
Other members. Genes: hisZ (H7B67_25795, A0A841T8P3)
